Nitrate reduction (assimilation) in Chitinophaga japonensis

Class: Nitrogen metabolism. Proteins placed by automatic annotation (unreviewed entries).

Other members. Genes: LX66_4441 (A0A562SS44)
